L-kynurenine degradation in Jannaschia seohaensis

Class: Amino-acid degradation. Proteins placed by automatic annotation (unreviewed entries).

Sub-pathway: L-alanine and anthranilate from L-kynurenine
Step 1 of 1: kynureninase (EC 3.7.1.3). Genes: BCF38_105218 (A0A2Y9ARQ7)
  L-kynurenine + H2O = anthranilate + L-alanine + H(+) [RHEA:16813]
  3-hydroxy-L-kynurenine + H2O = 3-hydroxyanthranilate + L-alanine + H(+) [RHEA:25143]
